Calcium regulation in cardiac cells
Organism: Sus scrofa. WikiPathways WP536.
This pathway was inferred from Homo sapiens pathway WP536.gpml (WP536_r139789) with a 90.0% conversion rate.
Classified as: cardiac muscle cell; calcium/calcium-mediated signaling pathway; cardiovascular system disease

Calcium is a common signaling molecule. Once it enters the cytoplasm, it exerts allosteric regulatory effects on many enzymes and proteins. Calcium can act in signal transduction after influx resulting from activation of ion channels or as a second messenger caused by indirect signal transduction pathways such as G protein-coupled receptors. Movement of calcium ions from the extracellular matrix to the cytoplasm alters membrane depolarization. This is seen in the heart, during the plateau phase of ventricular contraction. In this example, calcium acts to maintain depolarization of the heart.

Source: Wikipedia

Proteins on this pathway have targeted assays available via the CPTAC Assay Portal

Steps of the pathway (the order is not curated; it follows the arrows of the diagram):
1. Ca²⁺ -> Ca²⁺ (stimulated by (CACNA1E, CACNA1A, CACNA1B), (CACNA1S, CACNA1C, CACNA1D))
2. Epinephrine binds Adrenergic receptor (ADRB1, ADRB3, ADRB2)
3. Adrenergic receptor (ADRB1, ADRB3, ADRB2) -> GNAS (inhibited by Arrestin/GRK)
4. GNAS -> (CACNA1E, CACNA1A, CACNA1B)
5. GNAS -> Adenylyl cyclases
6. GNAS -> G bg
7. Adenylyl cyclases -> cAMP (also taking part, side not shown in the drawing: ATP)
8. cAMP -> Protein kinase A
9. Protein kinase A -> (CACNA1E, CACNA1A, CACNA1B)
10. Protein kinase A -| IP3 receptors
11. Epinephrine binds Adrenergic receptor (ADRA1A, ADRA1D, ADRA1B)
12. Adrenergic receptor (ADRA1A, ADRA1D, ADRA1B) -> GNAQ (inhibited by Arrestin/GRK)
13. Adrenergic receptor (ADRA1A, ADRA1D, ADRA1B) -> G
14. Na⁺ -> G alpha i/o/z (stimulated by (CHRM4, CHRM5), (CHRM2, CHRM1, CHRM3))
15. G alpha i/o/z -> (KCNJ3, KCNJ5)
16. G alpha i/o/z -> ANXA6
17. Acetylcholine binds (CHRM2, CHRM1, CHRM3)
18. (CHRM4, CHRM5) -> G bg
19. (GNAQ, GNA11) -> 2xPLCB3 complex
20. 2xPLCB3 complex -> PIP2
21. PIP2 -> IP3
22. PIP2 -> DAG
23. IP3 -> (CASQ1, CASQ2, CALR) (stimulated by (ITPR2, ITPR1, ITPR3))
24. IP3 -> IP4
25. IP3 -> IP3 receptors (dashed line)
26. (CASQ1, CASQ2, CALR) -> Ca²⁺ (stimulated by (ITPR2, ITPR1, ITPR3))
27. IP4 -> IP3 receptors
28. K⁺ -> K⁺ (catalysed by (KCNJ3, KCNJ5))
29. K⁺ -> K⁺ (with KCNB1)
30. (CASQ1, CALR, Ca²⁺) <-> Ca²⁺ (also taking part, side not shown in the drawing: (CASQ1, CASQ2, CALR))
31. Ca²⁺ stimulates (RYR2, RYR1, RYR3)
32. (RYR2, RYR1, RYR3) -> Ca²⁺
33. STIM2 -> ORAI1
34. Ca²⁺ -> Ca²⁺ (stimulated by ORAI1)
35. FKBP1A -> FKBP12 (promoted by Protein kinase A)
36. Na⁺ -> Na⁺ (stimulated by Na+/K+ ATPase (ATP1A4 (ATP1A2), ATP1B1, FXYD2, ATP1B2, ATP1B3))
37. PLN + ATP -> Phospholamban {P} + ADP (promoted by CaM kinase, Protein kinase A)
38. Na⁺ -> Na⁺ (stimulated by (SLC8A1, SLC8A3))
39. Ca²⁺ + ATP -> Ca²⁺ + (Pi, ADP) (stimulated by (ATP2A3, ATP2A2))
40. Ca²⁺ + ATP -> Ca²⁺ + (Pi, ADP) (stimulated by (ATP2B1, ATP2B3, ATP2B2))
41. Ca²⁺ <-> Ca²⁺ (with Connexin)
42. Ca²⁺ -> Ca²⁺
43. Ca²⁺ -> Ca²⁺ (stimulated by (CACNB1, CACNB3))
44. Ca²⁺ -> Ca²⁺ (stimulated by (SLC8A1, SLC8A3))
45. K⁺ -> K⁺ (stimulated by Na+/K+ ATPase (ATP1A4 (ATP1A2), ATP1B1, FXYD2, ATP1B2, ATP1B3))
46. Membrane depolarization -> (CACNB1, CACNB3)

Also drawn, without a connecting line: Adenylyl cyclases (ADCY4, ADCY1, ADCY5, ADCY2, ADCY8, ADCY3, ADCY9, ADCY7, ADCY6); Protein kinase A (PRKACA, PRKACB, PRKAR1B, PRKAR1A, PRKAR2B, PRKAR2A); signaling; Regulators of G-protein (RGS6, RGS1, RGS20, RGS10, RGS14, RGS5, RGS18, RGS7, RGS19, RGS17, RGS16, RGS11, RGS4, RGS2, RGS9, RGS3); PKC inhibitor protein-1 (YWHAB, YWHAZ, YWHAH, SFN, YWHAE, YWHAQ, YWHAG); CaM kinase (CAMK2G, CAMK2A, CAMK4, CAMK2D, CAMK2B, CAMK1); GRK (GRK5, GRK4, GRK6); PKA Inhibitors (PKIB, PKIA, PKIG); Calmodulin (CALM1, CALM2, CALM3 (CALM1)); beta; G (GNB4, GNB3, GNB5, GNB2, GNB1); Protein kinase C (PRKCB, PRKD1, PRKCD, PRKCE, PRKCZ, PRKCH, PRKCQ, PRKCA, PRKCG); Beta arrestin (ARRB2, ARRB1); Phospholamban {P}; GNAI1; GNAI2; GNAI3; GNAO1; GNAZ; GJA1; GJA8; GJB1; GJA3; GJD2; GJB2; GJA4; GJA9; GJB3; GJA5; GJC2; GJB4; GJC1; GJB5; GJB6

Gene products (150): CACNB1, STIM2, CALM1, CAMK2G, RYR2, RGS6, ADCY4, GNG2, ADCY1, CAMK2A, PRKCB, CACNA1E, GNG13, RGS1, ATP2B1, PRKACA, GNAI2, ATP2A3, ATP2B3, GJA5, PLCB3, ADRA1A, GNB4, PLN, RGS20, GJA9, CALM2, PRKACB, RYR1, CAMK4, ADCY5, PKIB, ARRB2, RGS10, ADRA1D, ADRB1, RGS14, CACNA1S, CHRM4, CHRM2, CACNA1C, GJC1, KCNB1, ADCY2, GJA1, ITPR2, PRKAR1B, CACNA1D, CAMK2D, GNB3, CACNA1A, KCNJ3, RGS5, YWHAB, GNB5, KCNJ5, YWHAZ, YWHAH, GJA3, ITPR1, ATP2B2, GJB3, GJB4, SFN, PRKD1, GNG12, GNAQ, GNG11, PRKCD, GNG7, GJB6, GNAI3, PRKCE, RGS18, RGS7, GRK5, GNG8, PKIA, RYR3, ITPR3, ADCY8, CHRM1, RGS19, ADRA1B, FKBP1A, GJB1, GJA8, RGS17, CASQ1, ADCY3, YWHAE, ANXA6, GNA11, GNG5, ADCY9, RGS16, SLC8A1, YWHAQ, ADCY7, GNAZ, ADRB3, GJB5, CALR, RGS11, GNGT1, PRKCZ, PRKAR1A, GNB2, PKIG, RGS4, PRKCH, PRKAR2B, PRKCQ, GNG3, PRKCA, GJC2, GNB1, CASQ2, GNAO1, SLC8A3, ATP2A2, RGS2, ARRB1, GNAS, GJB2, CACNA1B, GNAI1, CHRM3, RGS9, CHRM5, CAMK2B, GJA4, GNG4, YWHAG, CAMK1, CACNB3, PRKCG, ADCY6, GRK4, PRKAR2A, ADRB2, RGS3, GJD2, GRK6, ATP1A2, ATP1B1, FXYD2, ATP1B2, ATP1B3, ORAI1

Small molecules: ATP, Epinephrine, Na⁺, Acetylcholine, Pi, IP4, DAG, IP3, ADP, K⁺, Ca²⁺, cAMP, PIP2

Diagram labels: L-type Ca²⁺ channel; M1 muscarinic receptor; Beta gamma; Repolarization; Sarcoplasmic reticulum; Cytosol; IP3 receptors; Dihydropyridine-sensitive; Na⁺/Ca²⁺ exchanger; G alpha i/o/z; Gap junctions (connexins)
Notes on components:
- ADCY4: There is no SwissProt entry for a full-length sequence in mouse. This EST is from the Affymetrix Murine6500 chip.
- ADCY5: There is no SwissProt entry for a full-length sequence in mouse. This EST is from the Affymetrix Murine6500 chip.
- DAG: DAG = aspartate-alanine-glycine
- ADCY2: There is no SwissProt entry for a full-length sequence in mouse. This EST is from the Affymetrix Murine6500 chip.
- YWHAZ: PMID: 9861170 PMID: 1317796
- PRKCE: This EST is listed on the Affymetrix Murine6500 chip. The SwissProt entry name is KPCE MOUSE.
References:
- Marks AR (2003) Calcium and the heart: a question of life and death. J Clin Invest. PMID 12618512